# Solute transport > carrier-mediated transport > MFS superfamily > organic phosphate/glycerol-3-phosphate permease (G3P)

Organism: Zea mays
Source: MapMan bin assignment (MapMan store resource 537)

Genes assigned to this bin (5):
- LOC100191817 (Putative glycerol-3-phosphate transporter 4)
- LOC100216884 (Putative glycerol-3-phosphate transporter 1)
- LOC100281074 (glycerol 3-phosphate permease)
- LOC100281746 (glycerol 3-phosphate permease)
- LOC103629335 (putative glycerol-3-phosphate transporter 5)

Identifier: 24.2.2.8
Parent bin: Solute transport > carrier-mediated transport > MFS superfamily
